Coenzyme A biosynthesis in Pseudoalteromonas caenipelagi

Class: Cofactor biosynthesis. Proteins placed by automatic annotation (unreviewed entries).

Sub-pathway: CoA from (R)-pantothenate
Step 1 of 5: pantothenate kinase (EC 2.7.1.33). Genes: coaX (HG263_11665, A0A849VF93)
  (R)-pantothenate + ATP = (R)-4'-phosphopantothenate + ADP + H(+) [RHEA:16373]
Step 3 of 5: phosphopantothenoylcysteine decarboxylase (EC 4.1.1.36); phosphopantothenate--cysteine ligase (CTP) (EC 6.3.2.5). Genes: coaBC (HG263_19305, A0A849VH99)
  N-[(R)-4-phosphopantothenoyl]-L-cysteine + H(+) = (R)-4'-phosphopantetheine + CO2 [RHEA:16793]
  (R)-4'-phosphopantothenate + L-cysteine + CTP = N-[(R)-4-phosphopantothenoyl]-L-cysteine + CMP + diphosphate + H(+) [RHEA:19397]
Step 4 of 5: pantetheine-phosphate adenylyltransferase (EC 2.7.7.3). Genes: coaD (HG263_19550, A0A849VHE5)
  (R)-4'-phosphopantetheine + ATP + H(+) = 3'-dephospho-CoA + diphosphate [RHEA:19801]
Step 5 of 5: dephospho-CoA kinase (EC 2.7.1.24). Genes: coaE (HG263_13815, A0A849VIZ0)
  3'-dephospho-CoA + ATP = ADP + CoA + H(+) [RHEA:18245]
